oculoectodermal syndrome
Mus musculus, Rat Genome Database disease ontology annotations

An ectodermal dysplasia characterized by epibulbar dermoids and aplasia cutis congenita that has material basis in somatic mosaic mutation in the KRAS gene on chromosome 12p12.1.

Identifier: DOID:0111705
Synonyms: aplasia cutis congenita-epibulbar dermoids syndrome; Aplasia Cutis Congenita with Epibulbar Dermoids; oculoectodermal syndrome, somatic; OES; Toriello-Lacassie-Droste syndrome
Parent terms: is a ectodermal dysplasia; is a dermoid cyst
Evidence codes: ISO sequence orthology

Genes annotated directly (1):
- Kras (Kras proto-oncogene, GTPase): ISO from OMIM; ISO from ClinVar PMID:15696205
